[Clostridium]_celerecrescens_strain_152B_SEED_model (LuisSoares/MMinte): Phenylalanine, tyrosine and tryptophan biosynthesis
Organism: Lacrimispora celerecrescens
20 reactions and 36 genes.
The model file names no subsystems; reactions are grouped by the subsystem or pathway that their identifiers have in BiGG, VMH, KEGG or MetaCyc, so a group may be only a fragment of its pathway.

1. L-arogenate:2-oxoglutarate aminotransferase (rxn05036_c0), EC 2.6.1.79
   2-Oxoglutarate + Pretyrosine ⇌ L-Glutamate + Prephenate  (cytosol_0)
   Genes: RefSeq.29354.3.JPME01000003.CDS.57493.58281.rev

2. Prephenate:NAD+ oxidoreductase(decarboxylating) (rxn01268_c0), EC 1.3.1.12
   NAD + Prephenate → NADH + CO2 + p-hydroxyphenylpyruvate  (cytosol_0)
   Genes: fig|29354.3.peg.3051 or RefSeq.29354.3.JPME01000018.CDS.180857.181954.fwd

3. Prephenate:NADP+ oxidoreductase(decarboxylating) (rxn01269_c0), EC 1.3.1.13
   NADP + Prephenate → NADPH + CO2 + p-hydroxyphenylpyruvate  (cytosol_0)
   Genes: fig|29354.3.peg.3051 or RefSeq.29354.3.JPME01000018.CDS.180857.181954.fwd

4. prephenate hydro lyase decarboxylating phenylpyruvate forming (rxn01000_c0), EC 4.2.1.51, 4.2.1.91
   H+ + Prephenate → H2O + CO2 + Phenylpyruvate  (cytosol_0)
   Genes: fig|29354.3.peg.844 or RefSeq.29354.3.JPME01000006.CDS.123640.124776.fwd

5. L arogenate 2 oxoglutarate aminotransferase (rxn01270_c0), EC 2.6.1.57, 2.6.1.78
   Oxaloacetate + Pretyrosine ⇌ L-Aspartate + Prephenate  (cytosol_0)
   Genes: fig|29354.3.peg.1169

6. ATP:shikimate 3-phosphotransferase (rxn01739_c0), EC 2.7.1.71
   ATP + Shikimate ⇌ ADP + H+ + 3-phosphoshikimate  (cytosol_0)
   Genes: (fig|29354.3.peg.4375 or fig|29354.3.peg.4706) or (RefSeq.29354.3.JPME01000022.CDS.33659.34207.fwd or RefSeq.29354.3.JPME01000018.CDS.222637.223212.rev)

7. Phosphoenolpyruvate 3 phosphoshikimate 5 O 1 carboxyvinyl transferase (rxn02476_c0), EC 2.5.1.19
   Phosphoenolpyruvate + 3-phosphoshikimate ⇌ Phosphate + 5-O--1-Carboxyvinyl-3-phosphoshikimate  (cytosol_0)
   Genes: fig|29354.3.peg.3052

8. 5 O 1 Carboxyvinyl 3 phosphoshikimate phosphate lyase chorismate forming (rxn01255_c0), EC 4.2.3.5
   5-O--1-Carboxyvinyl-3-phosphoshikimate → Phosphate + Chorismate  (cytosol_0)
   Genes: RefSeq.29354.3.JPME01000003.CDS.62208.63341.fwd or fig|29354.3.peg.436

9. Chorismate pyruvate-lyase (amino-accepting) (rxn00727_c0), EC 4.1.3.27
   L-Glutamine + Chorismate → Pyruvate + L-Glutamate + H+ + Anthranilate  (cytosol_0)
   Genes: fig|29354.3.peg.3906 and fig|29354.3.peg.3905

10. N 5 Phospho D ribosylanthranilate pyrophosphate phosphoribosyl transferase (rxn00791_c0), EC 2.4.2.18
   Anthranilate + PRPP → PPi + H+ + N-5-phosphoribosyl-anthranilate  (cytosol_0)
   Genes: RefSeq.29354.3.JPME01000027.CDS.52123.53078.fwd or RefSeq.29354.3.JPME01000004.CDS.88444.88658.rev

11. N-(5-Phospho-beta-D-ribosyl)anthranilate ketol-isomerase (rxn02508_c0), EC 5.3.1.24
   N-5-phosphoribosyl-anthranilate ⇌ 1-(2-carboxyphenylamino)-1-deoxyribulose 5-phosphate  (cytosol_0)
   Genes: RefSeq.29354.3.JPME01000004.CDS.85843.87027.rev or fig|29354.3.peg.663

12. 1 2 Carboxyphenylamino 1 deoxy D ribulose 5 phosphate carboxy lyasecyclizing (rxn02507_c0), EC 4.1.1.48
   H+ + 1-(2-carboxyphenylamino)-1-deoxyribulose 5-phosphate → H2O + CO2 + Indoleglycerol phosphate  (cytosol_0)
   Genes: fig|29354.3.peg.664 or RefSeq.29354.3.JPME01000004.CDS.87653.88447.rev

13. 1S 2R 1 C indol 3 ylglycerol 3 phosphate D glyceraldehyde 3 phosphate lyase (rxn01682_c0), EC 4.1.2.8, 4.2.1.20
   Indoleglycerol phosphate ⇌ Glyceraldehyde3-phosphate + indol  (cytosol_0)
   Genes: ((fig|29354.3.peg.661 or fig|29354.3.peg.4350) and fig|29354.3.peg.662) or fig|29354.3.peg.3018

14. L serine hydro lyase adding indole L tryptophan forming (rxn00474_c0), EC 4.2.1.122, 4.2.1.20
   L-Serine + indol → H2O + L-Tryptophan  (cytosol_0)
   Genes: ((fig|29354.3.peg.661 or fig|29354.3.peg.4350) and fig|29354.3.peg.662) or fig|29354.3.peg.3018

15. Chorismate pyruvatemutase (rxn01256_c0), EC 5.4.99.5
   Chorismate → Prephenate  (cytosol_0)
   Genes: RefSeq.29354.3.JPME01000038.CDS.49139.49921.rev

16. chorismate pyruvate lyase amino accepting anthranilate forming (rxn00726_c0), EC 4.1.3.27
   NH3 + Chorismate → H2O + Pyruvate + H+ + Anthranilate  (cytosol_0)
   Genes: fig|29354.3.peg.3906 and fig|29354.3.peg.3905

17. Shikimate NADP 3 oxidoreductase (rxn01740_c0), EC 1.1.1.25, 1.1.1.282
   NADP + Shikimate ⇌ NADPH + H+ + 3-Dehydroshikimate  (cytosol_0)
   Genes: fig|29354.3.peg.1385 or RefSeq.29354.3.JPME01000010.CDS.22670.23539.rev

18. Phosphoenolpyruvate D erythrose 4 phosphate C 1 carboxyvinyltransferase phosphate hydrolysing 2 carboxy 2 oxoethyl forming (rxn01332_c0), EC 2.5.1.54, 4.1.2.15
   H2O + Phosphoenolpyruvate + D-Erythrose4-phosphate → Phosphate + DAHP  (cytosol_0)
   Genes: (fig|29354.3.peg.3049 or fig|29354.3.peg.3050) and (fig|29354.3.peg.998 or fig|29354.3.peg.997) and unknown gene

19. 2 Dehydro 3 deoxy D arabino heptonate 7 phosphate phosphate lyase cyclyzing (rxn02212_c0), EC 4.2.3.4
   DAHP → Phosphate + 5-Dehydroquinate  (cytosol_0)
   Genes: RefSeq.29354.3.JPME01000037.CDS.27623.28711.fwd or fig|29354.3.peg.4294

20. 3-Dehydroquinate hydro-lyase (rxn02213_c0), EC 4.2.1.10
   5-Dehydroquinate → H2O + 3-Dehydroshikimate  (cytosol_0)
   Genes: fig|29354.3.peg.2143 or RefSeq.29354.3.JPME01000012.CDS.286490.286918.fwd

Genes: fig|29354.3.peg.661, fig|29354.3.peg.4350, fig|29354.3.peg.662, fig|29354.3.peg.3018, RefSeq.29354.3.JPME01000003.CDS.57493.58281.rev, fig|29354.3.peg.4375, fig|29354.3.peg.4706, RefSeq.29354.3.JPME01000022.CDS.33659.34207.fwd, RefSeq.29354.3.JPME01000018.CDS.222637.223212.rev, fig|29354.3.peg.3051, RefSeq.29354.3.JPME01000018.CDS.180857.181954.fwd, RefSeq.29354.3.JPME01000037.CDS.27623.28711.fwd, fig|29354.3.peg.4294, fig|29354.3.peg.3906, fig|29354.3.peg.3905, RefSeq.29354.3.JPME01000038.CDS.49139.49921.rev, fig|29354.3.peg.1385, RefSeq.29354.3.JPME01000010.CDS.22670.23539.rev, fig|29354.3.peg.844, RefSeq.29354.3.JPME01000006.CDS.123640.124776.fwd, RefSeq.29354.3.JPME01000003.CDS.62208.63341.fwd, fig|29354.3.peg.436, fig|29354.3.peg.1169, RefSeq.29354.3.JPME01000004.CDS.85843.87027.rev, fig|29354.3.peg.663, RefSeq.29354.3.JPME01000027.CDS.52123.53078.fwd, RefSeq.29354.3.JPME01000004.CDS.88444.88658.rev, fig|29354.3.peg.3052, fig|29354.3.peg.2143, RefSeq.29354.3.JPME01000012.CDS.286490.286918.fwd, fig|29354.3.peg.3049, fig|29354.3.peg.3050, fig|29354.3.peg.998, fig|29354.3.peg.997, fig|29354.3.peg.664, RefSeq.29354.3.JPME01000004.CDS.87653.88447.rev